Pantothenate and CoA biosynthesis - Chlorella variabilis
KEGG pathway cvr00770
Organism: Chlorella variabilis (Eukaryotes > Plants > Green algae > Trebouxiophyceae)
The steps and any description are KEGG's general ones. This genome's genes are matched to them by orthology.
Class: Metabolism > Metabolism of cofactors and vitamins

[Pyrimidine degradation, uracil => beta-alanine, thymine => 3-aminoisobutanoate (module M00046, complete in this genome)]
(1) Uracil <=> 5,6-Dihydrouracil. 5,6-Dihydrouracil + NADP+ <=> Uracil + NADPH + H+ (R00978, EC 1.3.1.2). Catalysed by dihydropyrimidine dehydrogenase (NADP+): CHLNCDRAFT_31559, CHLNCDRAFT_55724.
(2) 5,6-Dihydrouracil => 3-Ureidopropionate. 5,6-Dihydrouracil + H2O <=> 3-Ureidopropionate (R02269, EC 3.5.2.2). Catalysed by dihydropyrimidinase: CHLNCDRAFT_48832.
(3) 3-Ureidopropionate => beta-Alanine. 3-Ureidopropionate + H2O <=> beta-Alanine + CO2 + Ammonia (R00905, EC 3.5.1.6). Catalysed by beta-ureidopropionase: CHLNCDRAFT_135828, CHLNCDRAFT_34065.
(4) New starting compound: Thymine => (R)-5,6-Dihydrothymine. (R)-5,6-Dihydrothymine + NADP+ <=> Thymine + NADPH + H+ (R01415, EC 1.3.1.2). Catalysed by dihydropyrimidine dehydrogenase (NADP+): CHLNCDRAFT_31559, CHLNCDRAFT_55724.
(5) (R)-5,6-Dihydrothymine => (R)-3-Ureidoisobutyrate. (R)-5,6-Dihydrothymine + H2O <=> (R)-3-Ureidoisobutyrate (R03055, EC 3.5.2.2). Catalysed by dihydropyrimidinase: CHLNCDRAFT_48832.
(6) (R)-3-Ureidoisobutyrate => (R)-3-Amino-2-methylpropanoate. (R)-3-Ureidoisobutyrate + H2O <=> (R)-3-Amino-2-methylpropanoate + CO2 + Ammonia (R04666, EC 3.5.1.6). Catalysed by beta-ureidopropionase: CHLNCDRAFT_135828, CHLNCDRAFT_34065.

[Pantothenate biosynthesis, valine/L-aspartate => pantothenate (module M00119, partly present)]
(1) L-Valine <=> 3-Methyl-2-oxobutanoic acid. L-Valine + 2-Oxoglutarate <=> 3-Methyl-2-oxobutanoic acid + L-Glutamate (R01214, EC 2.6.1.42). Catalysed by branched-chain amino acid aminotransferase: CHLNCDRAFT_137805, CHLNCDRAFT_28349, CHLNCDRAFT_57448.
(2) 3-Methyl-2-oxobutanoic acid => 2-Dehydropantoate. 5,10-Methylenetetrahydrofolate + 3-Methyl-2-oxobutanoic acid + H2O <=> Tetrahydrofolate + 2-Dehydropantoate (R01226, EC 2.1.2.11). Catalysed by 3-methyl-2-oxobutanoate hydroxymethyltransferase: CHLNCDRAFT_30881.
(3) 2-Dehydropantoate <=> (R)-Pantoate. Reaction R02472. No gene is listed for this step.
(4) New starting compound: L-Aspartate => beta-Alanine. Reaction R00489. No gene is listed for this step.
(5) (R)-Pantoate + beta-Alanine => Pantothenate. ATP + (R)-Pantoate + beta-Alanine <=> AMP + Diphosphate + Pantothenate (R02473, EC 6.3.2.1). Catalysed by pantoate--beta-alanine ligase: CHLNCDRAFT_28947.

[Further reactions]
- Pantetheine 4'-phosphate <=> Dephospho-CoA. ATP + Pantetheine 4'-phosphate <=> Diphosphate + Dephospho-CoA (R03035, EC 2.7.7.3). Catalysed by pantetheine-phosphate adenylyltransferase: CHLNCDRAFT_145198.
- Dephospho-CoA => CoA. ATP + Dephospho-CoA <=> ADP + CoA (R00130, EC 2.7.1.24). Catalysed by dephospho-CoA kinase: CHLNCDRAFT_138020.
- 3-Aminopropanal => beta-Alanine. 3-Aminopropanal + NAD+ + H2O <=> beta-Alanine + NADH + H+ (R00904, EC 1.2.1.3). Catalysed by aldehyde dehydrogenase (NAD+): CHLNCDRAFT_133364, CHLNCDRAFT_50233.
- CoA + Apo-[acyl-carrier protein] => Acyl-carrier protein + Adenosine 3',5'-bisphosphate. CoA + Apo-[acyl-carrier protein] <=> Adenosine 3',5'-bisphosphate + Acyl-carrier protein (R01625, EC 2.7.8.-). Catalysed by 4'-phosphopantetheinyl transferase: CHLNCDRAFT_145278, CHLNCDRAFT_55270.
- Pyruvate => (S)-2-Acetolactate. (S)-2-Acetolactate + CO2 <=> 2 Pyruvate (R00226, EC 2.2.1.6). Catalysed by acetolactate synthase I/II/III large subunit: CHLNCDRAFT_33230; acetolactate synthase I/III small subunit: CHLNCDRAFT_29593.
- (S)-2-Acetolactate => (R)-2,3-Dihydroxy-3-methylbutanoate. (R)-2,3-Dihydroxy-3-methylbutanoate + NADP+ <=> (S)-2-Acetolactate + NADPH + H+ (R04439, EC 1.1.1.86). Catalysed by ketol-acid reductoisomerase: CHLNCDRAFT_58001.
- (R)-2,3-Dihydroxy-3-methylbutanoate => 3-Methyl-2-oxobutanoic acid. (R)-2,3-Dihydroxy-3-methylbutanoate <=> 3-Methyl-2-oxobutanoic acid + H2O (R04441, EC 4.2.1.9). Catalysed by dihydroxy-acid dehydratase: CHLNCDRAFT_58991.

[Modules complete in this genome]
- Valine/isoleucine biosynthesis, pyruvate => valine / 2-oxobutanoate => isoleucine (M00019)
- Pyrimidine degradation, uracil => beta-alanine, thymine => 3-aminoisobutanoate (M00046)
